# Carbon fixation pathways in prokaryotes - Bacterioplanoides sp. SCSIO 12839
KEGG pathway bacz00720
Organism: Bacterioplanoides sp. SCSIO 12839 (Prokaryotes > Bacteria > other Gammaproteobacteria > Bacterioplanoides)
Genes are placed on KEGG's reference pathway by orthology. The organism may not use every step.
Only part of this genome's gene assignments is listed here.
Class: Metabolism > Energy metabolism

Phosphate acetyltransferase-acetate kinase pathway, acetyl-CoA => acetate (module M00579, complete in this genome):
(1) Acetyl-CoA <=> Acetyl phosphate. Acetyl-CoA + Orthophosphate <=> CoA + Acetyl phosphate (R00230, EC 2.3.1.8). Catalysed by phosphate acetyltransferase: pta (KFF03_07250).
(2) Acetyl phosphate <=> Acetate. ATP + Acetate <=> ADP + Acetyl phosphate (R00315, EC 2.7.2.1). Catalysed by acetate kinase: KFF03_07255.

Reductive citrate cycle (Arnon-Buchanan cycle) (module M00173, partly present):
(1) Acetyl-CoA => Pyruvate. Reaction R01196 or R10866.
(2) Pyruvate => Phosphoenolpyruvate. ATP + Pyruvate + H2O <=> AMP + Phosphoenolpyruvate + Orthophosphate (R00199, EC 2.7.9.2). Catalysed by pyruvate, water dikinase: ppsA (KFF03_09430).
(3) Phosphoenolpyruvate => Oxaloacetate. Orthophosphate + Oxaloacetate <=> H2O + Phosphoenolpyruvate + CO2 (R00345, EC 4.1.1.31). Catalysed by phosphoenolpyruvate carboxylase: ppc (KFF03_12895).
(4) Oxaloacetate => (S)-Malate. Reaction R00342.
(5) (S)-Malate <=> Fumarate. (S)-Malate <=> Fumarate + H2O (R01082, EC 4.2.1.2). Catalysed by fumarate hydratase, class I: KFF03_04335; fumarate hydratase, class II: KFF03_16465.
(6) Fumarate <=> Succinate. Quinone + Succinate <=> Hydroquinone + Fumarate (R02164, EC 1.3.5.1). Catalysed by succinate dehydrogenase flavoprotein subunit: KFF03_10555; succinate dehydrogenase iron-sulfur subunit: KFF03_10550; succinate dehydrogenase cytochrome b subunit: sdhC (KFF03_10565); succinate dehydrogenase membrane anchor subunit: sdhD (KFF03_10560).
(7) Succinate => Succinyl-CoA. ATP + Succinate + CoA <=> ADP + Orthophosphate + Succinyl-CoA (R00405, EC 6.2.1.5). Catalysed by succinyl-CoA synthetase alpha subunit: sucD (KFF03_10525); succinyl-CoA synthetase beta subunit: sucC (KFF03_10530).
(8) Succinyl-CoA => 2-Oxoglutarate. Reaction R01197.
(9) 2-Oxoglutarate => Isocitrate. Isocitrate + NADP+ <=> 2-Oxoglutarate + CO2 + NADPH + H+ (R00267, EC 1.1.1.42). Catalysed by isocitrate dehydrogenase: KFF03_09210.
(10) Isocitrate => cis-Aconitate. Isocitrate <=> cis-Aconitate + H2O (R01900, EC 4.2.1.3). Catalysed by aconitate hydratase 2 / 2-methylisocitrate dehydratase: KFF03_08185.
(11) cis-Aconitate => Citrate. Citrate <=> cis-Aconitate + H2O (R01325, EC 4.2.1.3). Catalysed by aconitate hydratase 2 / 2-methylisocitrate dehydratase: KFF03_08185.
(12) Citrate => (3S)-Citryl-CoA. Reaction R01322.
(13) (3S)-Citryl-CoA => Oxaloacetate + Acetyl-CoA. Reaction R00354.

Further reactions:
* (S)-Methylmalonyl-CoA => (R)-Methylmalonyl-CoA. (R)-Methylmalonyl-CoA <=> (S)-Methylmalonyl-CoA (R02765, EC 5.1.99.1). Catalysed by methylmalonyl-CoA/ethylmalonyl-CoA epimerase: mce (KFF03_09400).
* (R)-Methylmalonyl-CoA <=> Succinyl-CoA (R00833, EC 5.4.99.2). Catalysed by methylmalonyl-CoA mutase: scpA (KFF03_09395).
* Acetoacetyl-CoA => Acetyl-CoA. 2 Acetyl-CoA <=> CoA + Acetoacetyl-CoA (R00238, EC 2.3.1.9). Catalysed by acetyl-CoA C-acetyltransferase: KFF03_04370, KFF03_07165, KFF03_16745.
* 10-Formyltetrahydrofolate => 5,10-Methenyltetrahydrofolate. 5,10-Methenyltetrahydrofolate + H2O <=> 10-Formyltetrahydrofolate + H+ (R01655, EC 3.5.4.9). Catalysed by methylenetetrahydrofolate dehydrogenase (NADP+) / methenyltetrahydrofolate cyclohydrolase: folD (KFF03_09710).
* 5,10-Methenyltetrahydrofolate => 5,10-Methylenetetrahydrofolate. 5,10-Methylenetetrahydrofolate + NADP+ <=> 5,10-Methenyltetrahydrofolate + NADPH (R01220, EC 1.5.1.5). Catalysed by methylenetetrahydrofolate dehydrogenase (NADP+) / methenyltetrahydrofolate cyclohydrolase: folD.
* 5,10-Methylenetetrahydrofolate => 5-Methyltetrahydrofolate. 5-Methyltetrahydrofolate + NAD+ <=> 5,10-Methylenetetrahydrofolate + NADH + H+ (R07168, EC 1.5.1.54). Catalysed by methylenetetrahydrofolate reductase (NADH): metF (KFF03_15925).
* Acetate => Acetyl-CoA. ATP + Acetate + CoA <=> AMP + Diphosphate + Acetyl-CoA (R00235, EC 6.2.1.1). Catalysed by acetyl-CoA synthetase: acs (KFF03_12735).

Modules complete in this genome:
* Phosphate acetyltransferase-acetate kinase pathway, acetyl-CoA => acetate (M00579)
